Pentose and glucuronate interconversions in Tropicimonas sediminicola DSM 29339
Subsystem of EMBL GEMs Tropicimonas sediminicola DSM 29339, a genome-scale metabolic model of Tropicimonas sediminicola DSM 29339. It holds 3 reactions and 2 genes.
The model file names no subsystems; reactions are grouped by the subsystem or pathway that their identifiers have in BiGG, VMH, KEGG or MetaCyc, so a group may be only a fragment of its pathway.

1. Ribitol transport in via proton symporter
   H+ [extracellular space] + Ribitol [extracellular space] => H+ [cytosol] + Ribitol [cytosol]

2. Ribitol dehydrogenase, EC 1.1.1.56
   NAD+ + Ribitol <=> H+ + NADH + D-Ribulose  (cytosol)
   Genes: WP_089234465.1

3. RBK Dr, EC 2.7.1.16, 2.7.1.47
   ATP + D-Ribulose => ADP + H+ + D-Ribulose 5-phosphate  (cytosol)
   Genes: WP_089234895.1